Entner-Doudoroff pathway in Brevundimonas halotolerans

Class: Carbohydrate metabolism. Proteins placed by automatic annotation (unreviewed entries).

Member: phosphogluconate dehydratase (EC 4.2.1.12). Genes: edd (FHS65_001331, A0A7W9A3P0)
  6-phospho-D-gluconate = 2-dehydro-3-deoxy-6-phospho-D-gluconate + H2O [RHEA:17277]
